AGORA2 Pseudomonas aeruginosa MPAO1 P2: genome-scale metabolic model of Pseudomonas aeruginosa MPAO1 P2 (version 2.01)
AGORA2 reconstructs the metabolism of human-associated microbes: drafts from KBase/ModelSEED refined with the DEMETER pipeline (Heinken et al. 2023, PMID 36658342).

The model has 2137 reactions, 2015 metabolites and 1450 genes. Metabolites by compartment: cytoplasm 1679, extracellular 168, periplasm 168.
Reactions are grouped by the subsystem they have in other AGORA2 strains.

Subsystems (reactions, genes):
- Transport, periplasmatic: 349, 0
- Glycerophospholipid metabolism: 193, 73
- Exchange/demand reaction: 176, 117
- Fatty acid synthesis: 143, 58
- Nucleotide interconversion: 68, 62
- Valine, leucine, and isoleucine metabolism: 53, 104
- Xenobiotics metabolism: 53, 57
- Arginine and proline metabolism: 50, 89
- Cell wall biosynthesis: 37, 43
- Methionine and cysteine metabolism: 30, 55
- Glycolysis/gluconeogenesis: 30, 71
- Lipopolysaccharide biosynthesis: 30, 28
- Vitamin B12 metabolism: 29, 19
- Folate metabolism: 28, 37
- Flavonoid, isoflavonoid, and polyphenol metabolism: 27, 28
- Respiration: 27, 36
- Glycine, serine, alanine, and threonine metabolism: 26, 69
- Lysine metabolism: 25, 26
- Citric acid cycle: 25, 29
- Pyruvate metabolism: 25, 61
- Ubiquinone and other terpenoid-quinone biosynthesis: 23, 13
- Fatty acid oxidation: 22, 43
- NAD metabolism: 22, 30
- Histidine metabolism: 21, 61
- Tyrosine metabolism: 20, 44
- Peptide metabolism: 20, 9
- Pentose phosphate pathway: 20, 31
- Pyrimidine catabolism: 19, 19
- Tryptophan metabolism: 19, 47
- Fructose and mannose metabolism: 19, 36
- Glyoxylate and dicarboxylate metabolism: 19, 52
- Phenylalanine metabolism: 18, 36
- Propanoate metabolism: 17, 39
- Purine catabolism: 17, 32
- Terpenoid backbone biosynthesis: 17, 15
- Vitamin B6 metabolism: 15, 19
- Miscellaneous: 15, 42
- Glutamate metabolism: 15, 27
- Butanoate metabolism: 14, 26
- Aminosugar metabolism: 14, 19
- Benzoate degradation: 13, 20
- Sulfur metabolism: 13, 37
- Vitamin B2 metabolism: 13, 22
- CoA synthesis: 12, 21
- Glutathione metabolism: 12, 29
- Purine synthesis: 12, 22
- Starch and sucrose metabolism: 12, 11
- Pentose and glucuronate interconversions: 11, 18
- Alanine and aspartate metabolism: 11, 31
- Beta-alanine metabolism: 10, 37
- Thiamine metabolism: 10, 12
- Biotin metabolism: 10, 16
- Nitrogen metabolism: 10, 8
- Aminobenzoate degradation: 9, 14
- Urea cycle: 9, 25
- Pyrimidine synthesis: 9, 34
- Heme synthesis: 9, 11
- Inositol phosphate metabolism: 8, 13
- Drug metabolism: 7, 3
- Vitamin A metabolism: 7, 14
- Sphingolipid metabolism: 6, 3
- Reactions with no subsystem: 6, 4
- Others: 6, 12
- Steroid metabolism: 5, 16
- Nucleotide salvage pathway: 5, 9
- N-glycan degradation: 5, 4
- O-glycan degradation: 5, 2
- Unassigned: 5, 10
- Nucleotide sugar metabolism: 4, 7
- Transport, extracellular: 4, 2
- Atrazine degradation: 4, 6
- Phenylpropanoid biosynthesis: 4, 2
- Tetrahydrobiopterin metabolism: 4, 6
- Cholesterol metabolism: 4, 3
- Methane metabolism: 4, 5
- Selenoamino acid metabolism: 4, 9
- Galactose metabolism: 3, 8
- Squalene and cholesterol synthesis: 3, 5
- Bile acid metabolism: 3, 11
- Fatty acid biosynthesis: 3, 11
- Porphyrin and chlorophyll metabolism: 3, 1
- ROS detoxification: 3, 14
- Biosynthesis of 12-, 14- and 16-membered macrolides: 2, 1
- Ascorbate and aldarate metabolism: 2, 5
- Zeatin biosynthesis: 2, 2
- Fluorobenzoate degradation: 2, 2
- Toluene degradation: 2, 12
- Carbon fixation pathways in prokaryotes: 2, 24
- Polyketide sugar unit biosynthesis: 2, 1
- Diterpenoid biosynthesis: 2, 1
- tRNA Charging: 2, 3
- Geraniol degradation: 2, 14
- Taurine and hypotaurine metabolism: 2, 3
- Histone phosphorylation: 2, 3
- Limonene and pinene degradation: 2, 3
- Primary amine metabolism: 2, 5
- Bile acid synthesis: 2, 10
- Plant polysaccharide degradation: 1, 1
- Phosphonate and phosphinate metabolism: 1, 1
- C5-branched dibasic acid metabolism: 1, 2
- Caffeine metabolism: 1, 1
- Vitamin C metabolism: 1, 1
- Arachidonic acid metabolism: 1, 4
- Biosynthesis of siderophore group nonribosomal peptides: 1, 3
- Nicotine degradation: 1, 1
- Naphthalene degradation: 1, 1
- D-Arginine and D-ornithine metabolism: 1, 3
- Oxalate metabolism: 1, 1
- Cyanoamino acid metabolism: 1, 3
- Aminophosphonate metabolism: 1, 2
- CoA catabolism: 1, 2
- Oxidative phosphorylation: 1, 2
- Carbon fixation in photosynthetic organisms: 1, 1
- Transport: 1, 0